Reactions with no subsystem in Saccharomyces eubayanus (part 9 of 20)
Subsystem of ecModel (Yeast-Species-GEMs, ec_Saccharomyces_eubayanus_GEM), a genome-scale metabolic model of Saccharomyces eubayanus. It holds 3516 reactions and 650 genes.

- → prot_A0A0L8RJ26 in the cytoplasm. prot_A0A0L8RJ26_exchange, encoded by A0A0L8RJ26_SACEU.
- → prot_A0A0L8RJ32 in the cytoplasm. prot_A0A0L8RJ32_exchange, encoded by A0A0L8RJ32_SACEU.
- → prot_A0A0L8RJ42 in the cytoplasm. prot_A0A0L8RJ42_exchange, encoded by A0A0L8RJ42_SACEU.
- → prot_A0A0L8RJ78 in the cytoplasm. prot_A0A0L8RJ78_exchange, encoded by A0A0L8RJ78_SACEU.
- H2O [vacuole] + Ca(2+) [cytoplasm] + ATP [vacuole] + 7.8468e-07 prot_A0A0L8RJ78 [cytoplasm] → H+ [vacuole] + phosphate [vacuole] + Ca(2+) [vacuole] + ADP [vacuole]. Calcium-transporting ATPase 2 (EC 3.6.3.8) (Vacuolar Ca(2+)-ATPase) (No1), encoded by A0A0L8RJ78_SACEU.
- → prot_A0A0L8RJ81 in the cytoplasm. prot_A0A0L8RJ81_exchange, encoded by A0A0L8RJ81_SACEU.
- → prot_A0A0L8RJG9 in the cytoplasm. prot_A0A0L8RJG9_exchange, encoded by A0A0L8RJG9_SACEU.
- → prot_A0A0L8RJJ7 in the cytoplasm. prot_A0A0L8RJJ7_exchange, encoded by A0A0L8RJJ7_SACEU.
- → prot_A0A0L8RJL2 in the cytoplasm. prot_A0A0L8RJL2_exchange, encoded by A0A0L8RJL2_SACEU.
- → prot_A0A0L8RJL9 in the cytoplasm. prot_A0A0L8RJL9_exchange, encoded by A0A0L8RJL9_SACEU.
- → prot_A0A0L8RJM9 in the cytoplasm. prot_A0A0L8RJM9_exchange, encoded by A0A0L8RJM9_SACEU.
- → prot_A0A0L8RJN4 in the cytoplasm. prot_A0A0L8RJN4_exchange, encoded by A0A0L8RJN4_SACEU.
- → prot_A0A0L8RJP2 in the cytoplasm. prot_A0A0L8RJP2_exchange, encoded by A0A0L8RJP2_SACEU.
- → prot_A0A0L8RJQ0 in the cytoplasm. prot_A0A0L8RJQ0_exchange, encoded by A0A0L8RJQ0_SACEU.
- → prot_A0A0L8RJU4 in the cytoplasm. prot_A0A0L8RJU4_exchange, encoded by A0A0L8RJU4_SACEU.
- → prot_A0A0L8RJU6 in the cytoplasm. prot_A0A0L8RJU6_exchange, encoded by A0A0L8RJU6_SACEU.
- → prot_A0A0L8RJX1 in the cytoplasm. prot_A0A0L8RJX1_exchange, encoded by A0A0L8RJX1_SACEU.
- → prot_A0A0L8RJX3 in the cytoplasm. prot_A0A0L8RJX3_exchange, encoded by A0A0L8RJX3_SACEU.
- → prot_A0A0L8RJY3 in the cytoplasm. prot_A0A0L8RJY3_exchange, encoded by A0A0L8RJY3_SACEU.
- → prot_A0A0L8RJZ3 in the cytoplasm. prot_A0A0L8RJZ3_exchange, encoded by A0A0L8RJZ3_SACEU.
- → prot_A0A0L8RK19 in the cytoplasm. prot_A0A0L8RK19_exchange, encoded by A0A0L8RK19_SACEU.
- → prot_A0A0L8RK24 in the cytoplasm. prot_A0A0L8RK24_exchange, encoded by A0A0L8RK24_SACEU.
- → prot_A0A0L8RK38 in the cytoplasm. prot_A0A0L8RK38_exchange, encoded by A0A0L8RK38_SACEU.
- → prot_A0A0L8RK52 in the cytoplasm. prot_A0A0L8RK52_exchange, encoded by A0A0L8RK52_SACEU.
- → prot_A0A0L8RK73 in the cytoplasm. prot_A0A0L8RK73_exchange, encoded by A0A0L8RK73_SACEU.
- → prot_A0A0L8RK84 in the cytoplasm. prot_A0A0L8RK84_exchange, encoded by A0A0L8RK84_SACEU.
- → prot_A0A0L8RK88 in the cytoplasm. prot_A0A0L8RK88_exchange, encoded by A0A0L8RK88_SACEU.
- → prot_A0A0L8RK90 in the cytoplasm. prot_A0A0L8RK90_exchange, encoded by A0A0L8RK90_SACEU.
- pmet_r_4181 [cytoplasm] + 3.9683e-06 prot_A0A0L8RK90 [cytoplasm] → ADP [cytoplasm] + H+ [cytoplasm] + phosphate [cytoplasm] + Mn(2+) [endoplasmic reticulum]. Manganese-transporting ATPase 1 (EC 3.6.3.-) (No1), encoded by A0A0L8RK90_SACEU.
- ADP [cytoplasm] + H+ [cytoplasm] + phosphate [cytoplasm] + Mn(2+) [endoplasmic reticulum] → pmet_r_4181_REV [cytoplasm]. Manganese-transporting ATPase 1 (EC 3.6.3.-) (reversible) (arm), encoded by A0A0L8RK90_SACEU or A0A0L8RKE4_SACEU.
- 8.1699e-06 prot_A0A0L8RK90 + pmet_r_4181_REV → ATP + H2O + Mn(2+) in the cytoplasm. Manganese-transporting ATPase 1 (EC 3.6.3.-) (reversible) (No1), encoded by A0A0L8RK90_SACEU.
- H+ [cytoplasm] + Mn(2+) [cytoplasm] → H+ [extracellular] + Mn(2+) [extracellular]. Mn(2+) transport (reversible), encoded by A0A0L8RK29_SACEU or A0A0L8RN80_SACEU or A0A0L8RI56_SACEU or A0A0L8RFY0_SACEU or A0A0L8RMB0_SACEU or A0A0L8RL44_SACEU or A0A0L8RE62_SACEU or A0A0L8RPE7_SACEU or A0A0L8RE62_SACEU or A0A0L8RMK4_SACEU. NOTES:added for BiomassUpdate (PR #174)
- H+ [extracellular] + Mn(2+) [extracellular] → H+ [cytoplasm] + Mn(2+) [cytoplasm]. Mn(2+) transport, encoded by A0A0L8RK29_SACEU or A0A0L8RN80_SACEU or A0A0L8RI56_SACEU or A0A0L8RFY0_SACEU or A0A0L8RMB0_SACEU or A0A0L8RL44_SACEU or A0A0L8RE62_SACEU or A0A0L8RPE7_SACEU or A0A0L8RE62_SACEU or A0A0L8RMK4_SACEU. NOTES:added for BiomassUpdate (PR #174)
- ATP + H2O + Mn(2+) → pmet_r_4181 in the cytoplasm. Manganese-transporting ATPase 1 (EC 3.6.3.-) (arm), encoded by A0A0L8RK90_SACEU or A0A0L8RKE4_SACEU.
- pmet_r_4181 [cytoplasm] + 7.8468e-07 prot_A0A0L8RKE4 [cytoplasm] → ADP [cytoplasm] + H+ [cytoplasm] + phosphate [cytoplasm] + Mn(2+) [endoplasmic reticulum]. Manganese-transporting ATPase 1 (EC 3.6.3.-) (No2), encoded by A0A0L8RKE4_SACEU.
- 2.8842e-07 prot_A0A0L8RKE4 + pmet_r_4181_REV → ATP + H2O + Mn(2+) in the cytoplasm. Manganese-transporting ATPase 1 (EC 3.6.3.-) (reversible) (No2), encoded by A0A0L8RKE4_SACEU.
- → prot_A0A0L8RK92 in the cytoplasm. prot_A0A0L8RK92_exchange, encoded by A0A0L8RK92_SACEU.
- → prot_A0A0L8RK99 in the cytoplasm. prot_A0A0L8RK99_exchange, encoded by A0A0L8RK99_SACEU.
- → prot_A0A0L8RKD8 in the cytoplasm. prot_A0A0L8RKD8_exchange, encoded by A0A0L8RKD8_SACEU.
- → prot_A0A0L8RKD9 in the cytoplasm. prot_A0A0L8RKD9_exchange, encoded by A0A0L8RKD9_SACEU.
- → prot_A0A0L8RKE4 in the cytoplasm. prot_A0A0L8RKE4_exchange, encoded by A0A0L8RKE4_SACEU.
- → prot_A0A0L8RKF8 in the cytoplasm. prot_A0A0L8RKF8_exchange, encoded by A0A0L8RKF8_SACEU.
- → prot_A0A0L8RKF9 in the cytoplasm. prot_A0A0L8RKF9_exchange, encoded by A0A0L8RKF9_SACEU.
- → prot_A0A0L8RKL0 in the cytoplasm. prot_A0A0L8RKL0_exchange, encoded by A0A0L8RKL0_SACEU.
- → prot_A0A0L8RKP0 in the cytoplasm. prot_A0A0L8RKP0_exchange, encoded by A0A0L8RKP0_SACEU.
- → prot_A0A0L8RKS6 in the cytoplasm. prot_A0A0L8RKS6_exchange, encoded by A0A0L8RKS6_SACEU.
- → prot_A0A0L8RKT7 in the cytoplasm. prot_A0A0L8RKT7_exchange, encoded by A0A0L8RKT7_SACEU.
- → prot_A0A0L8RKX5 in the cytoplasm. prot_A0A0L8RKX5_exchange, encoded by A0A0L8RKX5_SACEU.
- → prot_A0A0L8RKX9 in the cytoplasm. prot_A0A0L8RKX9_exchange, encoded by A0A0L8RKX9_SACEU.
- 5-formyltetrahydrofolic acid [mitochondrion] + ATP [mitochondrion] + 1.7042e-05 prot_A0A0L8RKX9 [cytoplasm] → 5,10-methenyl-THF [mitochondrion] + ADP [mitochondrion] + phosphate [mitochondrion]. 5-formethyltetrahydrofolate cyclo-ligase (No1), encoded by A0A0L8RKX9_SACEU.
- 5-formyltetrahydrofolic acid + ATP + H2O + 1.7042e-05 prot_A0A0L8RKX9 → 10-formyl-THF + ADP + H+ + phosphate in the cytoplasm. 5-formyltetrahydrofolate:10-formyltetrahydrofolate isomerase (No1), encoded by A0A0L8RKX9_SACEU.
- 10-formyl-THF + L-tyrosine → H+ + N-formyl-L-tyrosine + THF in the cytoplasm. L-tyrosine N-formyltransferase, encoded by A0A0L8RP73_SACEU.
- 10-formyl-THF + 5-phospho-ribosyl-glycineamide → 5'-phosphoribosyl-N-formylglycineamide + H+ + THF in the cytoplasm. glycinamide ribotide transformylase (EC 2.1.2.2), encoded by A0A0L8RP26_SACEU or A0A0L8RIP2_SACEU. NOTES: added after Gapfilling;
- → prot_A0A0L8RKZ4 in the cytoplasm. prot_A0A0L8RKZ4_exchange, encoded by A0A0L8RKZ4_SACEU.
- → prot_A0A0L8RL11 in the cytoplasm. prot_A0A0L8RL11_exchange, encoded by A0A0L8RL11_SACEU.
- → prot_A0A0L8RL32 in the cytoplasm. prot_A0A0L8RL32_exchange, encoded by A0A0L8RL32_SACEU.
- → prot_A0A0L8RL34 in the cytoplasm. prot_A0A0L8RL34_exchange, encoded by A0A0L8RL34_SACEU.
- → prot_A0A0L8RL55 in the cytoplasm. prot_A0A0L8RL55_exchange, encoded by A0A0L8RL55_SACEU.
- → prot_A0A0L8RL65 in the cytoplasm. prot_A0A0L8RL65_exchange, encoded by A0A0L8RL65_SACEU.
- → prot_A0A0L8RL68 in the cytoplasm. prot_A0A0L8RL68_exchange, encoded by A0A0L8RL68_SACEU.
- → prot_A0A0L8RL86 in the cytoplasm. prot_A0A0L8RL86_exchange, encoded by A0A0L8RL86_SACEU.
- → prot_A0A0L8RL88 in the cytoplasm. prot_A0A0L8RL88_exchange, encoded by A0A0L8RL88_SACEU.
- → prot_A0A0L8RL89 in the cytoplasm. prot_A0A0L8RL89_exchange, encoded by A0A0L8RL89_SACEU.
- pmet_r_3821 [Golgi membrane] + 1.0288e-10 prot_A0A0L8RL89 [cytoplasm] → phosphatidylethanolamine (1-16:0, 2-16:1) [endoplasmic reticulum membrane]. phosphatidylethanolamine (1-16:0, 2-16:1) transport, Golgi membrane-ER membrane (No1), encoded by A0A0L8RL89_SACEU.
- phosphatidylethanolamine (1-16:0, 2-16:1) [endoplasmic reticulum membrane] → 0.689954 phosphatidylethanolamine backbone [endoplasmic reticulum membrane] + 0.256429 C16:0 chain [cytoplasm] + 0.254413 C16:1 chain [cytoplasm]. phosphatidylethanolamine (1-16:0, 2-16:1) [endoplasmic reticulum membrane] SLIME rxn, no gene assigned. NOTES: pseudo-reaction part of the SLIMEr formalism (PR #112); units in mg/gDWh
- phosphatidylethanolamine backbone [endoplasmic reticulum membrane] → phosphatidylethanolamine backbone [cytoplasm]. phosphatidylethanolamine transport, ER membrane-cytoplasm, no gene assigned. NOTES: pseudo-reaction part of the SLIMEr formalism (PR #112); units in mg/gDWh
- phosphatidylethanolamine backbone [cytoplasm] → phosphatidylethanolamine backbone [endoplasmic reticulum membrane]. phosphatidylethanolamine transport, ER membrane-cytoplasm (reversible), no gene assigned. NOTES: pseudo-reaction part of the SLIMEr formalism (PR #112); units in mg/gDWh
- phosphatidylethanolamine (1-16:0, 2-16:1) [endoplasmic reticulum membrane] → phosphatidylethanolamine (1-16:0, 2-16:1) [lipid particle]. phosphatidylethanolamine (1-16:0, 2-16:1) transport, ER membrane-lipid particle, no gene assigned.
- phosphatidylethanolamine (1-16:0, 2-16:1) [lipid particle] → phosphatidylethanolamine (1-16:0, 2-16:1) [endoplasmic reticulum membrane]. phosphatidylethanolamine (1-16:0, 2-16:1) transport, ER membrane-lipid particle (reversible), no gene assigned.
- phosphatidylethanolamine (1-16:0, 2-16:1) [endoplasmic reticulum membrane] → phosphatidylethanolamine (1-16:0, 2-16:1) [mitochondrial membrane]. phosphatidylethanolamine (1-16:0, 2-16:1) transport, mitochondrial membrane-ER membrane (reversible), no gene assigned.
- phosphatidylethanolamine (1-16:0, 2-16:1) [mitochondrial membrane] → phosphatidylethanolamine (1-16:0, 2-16:1) [endoplasmic reticulum membrane]. phosphatidylethanolamine (1-16:0, 2-16:1) transport, mitochondrial membrane-ER membrane, no gene assigned.
- phosphatidylethanolamine (1-16:0, 2-16:1) [endoplasmic reticulum membrane] → phosphatidylethanolamine (1-16:0, 2-16:1) [vacuolar membrane]. phosphatidylethanolamine (1-16:0, 2-16:1) transport, vacuolar membrane-ER membrane (reversible), no gene assigned.
- phosphatidylethanolamine (1-16:0, 2-16:1) [vacuolar membrane] → phosphatidylethanolamine (1-16:0, 2-16:1) [endoplasmic reticulum membrane]. phosphatidylethanolamine (1-16:0, 2-16:1) transport, vacuolar membrane-ER membrane, no gene assigned.
- phosphatidylethanolamine (1-16:0, 2-16:1) → pmet_r_3885 in the endoplasmic reticulum membrane. phosphatidylethanolamine (1-16:0, 2-16:1) transport, ER membrane-cell envelope (arm), encoded by A0A0L8RL89_SACEU or A0A0L8RNC1_SACEU or A0A0L8RPX7_SACEU.
- 1.0288e-10 prot_A0A0L8RL89 [cytoplasm] + pmet_r_3885 [endoplasmic reticulum membrane] → phosphatidylethanolamine (1-16:0, 2-16:1) [cell envelope]. phosphatidylethanolamine (1-16:0, 2-16:1) transport, ER membrane-cell envelope (No1), encoded by A0A0L8RL89_SACEU.
- phosphatidylethanolamine (1-16:0, 2-16:1) → pmet_r_3885_REV in the cell envelope. phosphatidylethanolamine (1-16:0, 2-16:1) transport, ER membrane-cell envelope (reversible) (arm), encoded by A0A0L8RL89_SACEU or A0A0L8RNC1_SACEU or A0A0L8RPX7_SACEU.
- 1.0288e-10 prot_A0A0L8RL89 [cytoplasm] + pmet_r_3885_REV [cell envelope] → phosphatidylethanolamine (1-16:0, 2-16:1) [endoplasmic reticulum membrane]. phosphatidylethanolamine (1-16:0, 2-16:1) transport, ER membrane-cell envelope (reversible) (No1), encoded by A0A0L8RL89_SACEU.
- phosphatidylethanolamine (1-16:0, 2-16:1) → pmet_r_3821_REV in the endoplasmic reticulum membrane. phosphatidylethanolamine (1-16:0, 2-16:1) transport, Golgi membrane-ER membrane (reversible) (arm), encoded by A0A0L8RL89_SACEU or A0A0L8RNC1_SACEU or A0A0L8RPX7_SACEU.
- 1.0288e-10 prot_A0A0L8RL89 [cytoplasm] + pmet_r_3821_REV [endoplasmic reticulum membrane] → phosphatidylethanolamine (1-16:0, 2-16:1) [Golgi membrane]. phosphatidylethanolamine (1-16:0, 2-16:1) transport, Golgi membrane-ER membrane (reversible) (No1), encoded by A0A0L8RL89_SACEU.
- phosphatidylethanolamine (1-16:0, 2-16:1) → pmet_r_3821 in the Golgi membrane. phosphatidylethanolamine (1-16:0, 2-16:1) transport, Golgi membrane-ER membrane (arm), encoded by A0A0L8RL89_SACEU or A0A0L8RNC1_SACEU or A0A0L8RPX7_SACEU.
- pmet_r_3821 [Golgi membrane] + 1.0288e-10 prot_A0A0L8RNC1 [cytoplasm] → phosphatidylethanolamine (1-16:0, 2-16:1) [endoplasmic reticulum membrane]. phosphatidylethanolamine (1-16:0, 2-16:1) transport, Golgi membrane-ER membrane (No2), encoded by A0A0L8RNC1_SACEU.
- pmet_r_3821 [Golgi membrane] + 1.0288e-10 prot_A0A0L8RPX7 [cytoplasm] → phosphatidylethanolamine (1-16:0, 2-16:1) [endoplasmic reticulum membrane]. phosphatidylethanolamine (1-16:0, 2-16:1) transport, Golgi membrane-ER membrane (No3), encoded by A0A0L8RPX7_SACEU.
- 1.0288e-10 prot_A0A0L8RNC1 [cytoplasm] + pmet_r_3821_REV [endoplasmic reticulum membrane] → phosphatidylethanolamine (1-16:0, 2-16:1) [Golgi membrane]. phosphatidylethanolamine (1-16:0, 2-16:1) transport, Golgi membrane-ER membrane (reversible) (No2), encoded by A0A0L8RNC1_SACEU.
- 1.0288e-10 prot_A0A0L8RPX7 [cytoplasm] + pmet_r_3821_REV [endoplasmic reticulum membrane] → phosphatidylethanolamine (1-16:0, 2-16:1) [Golgi membrane]. phosphatidylethanolamine (1-16:0, 2-16:1) transport, Golgi membrane-ER membrane (reversible) (No3), encoded by A0A0L8RPX7_SACEU.
- 1.0288e-10 prot_A0A0L8RNC1 [cytoplasm] + pmet_r_3885_REV [cell envelope] → phosphatidylethanolamine (1-16:0, 2-16:1) [endoplasmic reticulum membrane]. phosphatidylethanolamine (1-16:0, 2-16:1) transport, ER membrane-cell envelope (reversible) (No2), encoded by A0A0L8RNC1_SACEU.
- 1.0288e-10 prot_A0A0L8RPX7 [cytoplasm] + pmet_r_3885_REV [cell envelope] → phosphatidylethanolamine (1-16:0, 2-16:1) [endoplasmic reticulum membrane]. phosphatidylethanolamine (1-16:0, 2-16:1) transport, ER membrane-cell envelope (reversible) (No3), encoded by A0A0L8RPX7_SACEU.
- 1.0288e-10 prot_A0A0L8RNC1 [cytoplasm] + pmet_r_3885 [endoplasmic reticulum membrane] → phosphatidylethanolamine (1-16:0, 2-16:1) [cell envelope]. phosphatidylethanolamine (1-16:0, 2-16:1) transport, ER membrane-cell envelope (No2), encoded by A0A0L8RNC1_SACEU.
- 1.0288e-10 prot_A0A0L8RPX7 [cytoplasm] + pmet_r_3885 [endoplasmic reticulum membrane] → phosphatidylethanolamine (1-16:0, 2-16:1) [cell envelope]. phosphatidylethanolamine (1-16:0, 2-16:1) transport, ER membrane-cell envelope (No3), encoded by A0A0L8RPX7_SACEU.
- 1.0288e-10 prot_A0A0L8RL89 [cytoplasm] + pmet_r_3822 [Golgi membrane] → phosphatidylethanolamine (1-16:1, 2-16:1) [endoplasmic reticulum membrane]. phosphatidylethanolamine (1-16:1, 2-16:1) transport, Golgi membrane-ER membrane (No1), encoded by A0A0L8RL89_SACEU.
- phosphatidylethanolamine (1-16:1, 2-16:1) [endoplasmic reticulum membrane] → 0.687939 phosphatidylethanolamine backbone [endoplasmic reticulum membrane] + 0.508826 C16:1 chain [cytoplasm]. phosphatidylethanolamine (1-16:1, 2-16:1) [endoplasmic reticulum membrane] SLIME rxn, no gene assigned. NOTES: pseudo-reaction part of the SLIMEr formalism (PR #112); units in mg/gDWh
- phosphatidylethanolamine (1-16:1, 2-16:1) [endoplasmic reticulum membrane] → phosphatidylethanolamine (1-16:1, 2-16:1) [lipid particle]. phosphatidylethanolamine (1-16:1, 2-16:1) transport, ER membrane-lipid particle, no gene assigned.
- phosphatidylethanolamine (1-16:1, 2-16:1) [lipid particle] → phosphatidylethanolamine (1-16:1, 2-16:1) [endoplasmic reticulum membrane]. phosphatidylethanolamine (1-16:1, 2-16:1) transport, ER membrane-lipid particle (reversible), no gene assigned.
- phosphatidylethanolamine (1-16:1, 2-16:1) [endoplasmic reticulum membrane] → phosphatidylethanolamine (1-16:1, 2-16:1) [mitochondrial membrane]. phosphatidylethanolamine (1-16:1, 2-16:1) transport, mitochondrial membrane-ER membrane (reversible), no gene assigned.
- phosphatidylethanolamine (1-16:1, 2-16:1) [mitochondrial membrane] → phosphatidylethanolamine (1-16:1, 2-16:1) [endoplasmic reticulum membrane]. phosphatidylethanolamine (1-16:1, 2-16:1) transport, mitochondrial membrane-ER membrane, no gene assigned.
- phosphatidylethanolamine (1-16:1, 2-16:1) [endoplasmic reticulum membrane] → phosphatidylethanolamine (1-16:1, 2-16:1) [vacuolar membrane]. phosphatidylethanolamine (1-16:1, 2-16:1) transport, vacuolar membrane-ER membrane (reversible), no gene assigned.
- phosphatidylethanolamine (1-16:1, 2-16:1) [vacuolar membrane] → phosphatidylethanolamine (1-16:1, 2-16:1) [endoplasmic reticulum membrane]. phosphatidylethanolamine (1-16:1, 2-16:1) transport, vacuolar membrane-ER membrane, no gene assigned.
- phosphatidylethanolamine (1-16:1, 2-16:1) → pmet_r_3886 in the endoplasmic reticulum membrane. phosphatidylethanolamine (1-16:1, 2-16:1) transport, ER membrane-cell envelope (arm), encoded by A0A0L8RL89_SACEU or A0A0L8RNC1_SACEU or A0A0L8RPX7_SACEU.
- 1.0288e-10 prot_A0A0L8RL89 [cytoplasm] + pmet_r_3886 [endoplasmic reticulum membrane] → phosphatidylethanolamine (1-16:1, 2-16:1) [cell envelope]. phosphatidylethanolamine (1-16:1, 2-16:1) transport, ER membrane-cell envelope (No1), encoded by A0A0L8RL89_SACEU.
- phosphatidylethanolamine (1-16:1, 2-16:1) → pmet_r_3886_REV in the cell envelope. phosphatidylethanolamine (1-16:1, 2-16:1) transport, ER membrane-cell envelope (reversible) (arm), encoded by A0A0L8RL89_SACEU or A0A0L8RNC1_SACEU or A0A0L8RPX7_SACEU.
- 1.0288e-10 prot_A0A0L8RL89 [cytoplasm] + pmet_r_3886_REV [cell envelope] → phosphatidylethanolamine (1-16:1, 2-16:1) [endoplasmic reticulum membrane]. phosphatidylethanolamine (1-16:1, 2-16:1) transport, ER membrane-cell envelope (reversible) (No1), encoded by A0A0L8RL89_SACEU.
- phosphatidylethanolamine (1-16:1, 2-16:1) → pmet_r_3822_REV in the endoplasmic reticulum membrane. phosphatidylethanolamine (1-16:1, 2-16:1) transport, Golgi membrane-ER membrane (reversible) (arm), encoded by A0A0L8RL89_SACEU or A0A0L8RNC1_SACEU or A0A0L8RPX7_SACEU.
- 1.0288e-10 prot_A0A0L8RL89 [cytoplasm] + pmet_r_3822_REV [endoplasmic reticulum membrane] → phosphatidylethanolamine (1-16:1, 2-16:1) [Golgi membrane]. phosphatidylethanolamine (1-16:1, 2-16:1) transport, Golgi membrane-ER membrane (reversible) (No1), encoded by A0A0L8RL89_SACEU.
- phosphatidylethanolamine (1-16:1, 2-16:1) → pmet_r_3822 in the Golgi membrane. phosphatidylethanolamine (1-16:1, 2-16:1) transport, Golgi membrane-ER membrane (arm), encoded by A0A0L8RL89_SACEU or A0A0L8RNC1_SACEU or A0A0L8RPX7_SACEU.
- 1.0288e-10 prot_A0A0L8RNC1 [cytoplasm] + pmet_r_3822 [Golgi membrane] → phosphatidylethanolamine (1-16:1, 2-16:1) [endoplasmic reticulum membrane]. phosphatidylethanolamine (1-16:1, 2-16:1) transport, Golgi membrane-ER membrane (No2), encoded by A0A0L8RNC1_SACEU.
- 1.0288e-10 prot_A0A0L8RPX7 [cytoplasm] + pmet_r_3822 [Golgi membrane] → phosphatidylethanolamine (1-16:1, 2-16:1) [endoplasmic reticulum membrane]. phosphatidylethanolamine (1-16:1, 2-16:1) transport, Golgi membrane-ER membrane (No3), encoded by A0A0L8RPX7_SACEU.
- 1.0288e-10 prot_A0A0L8RNC1 [cytoplasm] + pmet_r_3822_REV [endoplasmic reticulum membrane] → phosphatidylethanolamine (1-16:1, 2-16:1) [Golgi membrane]. phosphatidylethanolamine (1-16:1, 2-16:1) transport, Golgi membrane-ER membrane (reversible) (No2), encoded by A0A0L8RNC1_SACEU.
- 1.0288e-10 prot_A0A0L8RPX7 [cytoplasm] + pmet_r_3822_REV [endoplasmic reticulum membrane] → phosphatidylethanolamine (1-16:1, 2-16:1) [Golgi membrane]. phosphatidylethanolamine (1-16:1, 2-16:1) transport, Golgi membrane-ER membrane (reversible) (No3), encoded by A0A0L8RPX7_SACEU.
- 1.0288e-10 prot_A0A0L8RNC1 [cytoplasm] + pmet_r_3886_REV [cell envelope] → phosphatidylethanolamine (1-16:1, 2-16:1) [endoplasmic reticulum membrane]. phosphatidylethanolamine (1-16:1, 2-16:1) transport, ER membrane-cell envelope (reversible) (No2), encoded by A0A0L8RNC1_SACEU.
- 1.0288e-10 prot_A0A0L8RPX7 [cytoplasm] + pmet_r_3886_REV [cell envelope] → phosphatidylethanolamine (1-16:1, 2-16:1) [endoplasmic reticulum membrane]. phosphatidylethanolamine (1-16:1, 2-16:1) transport, ER membrane-cell envelope (reversible) (No3), encoded by A0A0L8RPX7_SACEU.
- 1.0288e-10 prot_A0A0L8RNC1 [cytoplasm] + pmet_r_3886 [endoplasmic reticulum membrane] → phosphatidylethanolamine (1-16:1, 2-16:1) [cell envelope]. phosphatidylethanolamine (1-16:1, 2-16:1) transport, ER membrane-cell envelope (No2), encoded by A0A0L8RNC1_SACEU.
- 1.0288e-10 prot_A0A0L8RPX7 [cytoplasm] + pmet_r_3886 [endoplasmic reticulum membrane] → phosphatidylethanolamine (1-16:1, 2-16:1) [cell envelope]. phosphatidylethanolamine (1-16:1, 2-16:1) transport, ER membrane-cell envelope (No3), encoded by A0A0L8RPX7_SACEU.
- 1.0288e-10 prot_A0A0L8RL89 [cytoplasm] + pmet_r_3823 [Golgi membrane] → phosphatidylethanolamine (1-18:0, 2-16:1) [endoplasmic reticulum membrane]. phosphatidylethanolamine (1-18:0, 2-16:1) transport, Golgi membrane-ER membrane (No1), encoded by A0A0L8RL89_SACEU.
- phosphatidylethanolamine (1-18:0, 2-16:1) [endoplasmic reticulum membrane] → 0.718008 phosphatidylethanolamine backbone [endoplasmic reticulum membrane] + 0.254413 C16:1 chain [cytoplasm] + 0.284483 C18:0 chain [cytoplasm]. phosphatidylethanolamine (1-18:0, 2-16:1) [endoplasmic reticulum membrane] SLIME rxn, no gene assigned. NOTES: pseudo-reaction part of the SLIMEr formalism (PR #112); units in mg/gDWh
- phosphatidylethanolamine (1-18:0, 2-16:1) [endoplasmic reticulum membrane] → phosphatidylethanolamine (1-18:0, 2-16:1) [lipid particle]. phosphatidylethanolamine (1-18:0, 2-16:1) transport, ER membrane-lipid particle, no gene assigned.
- phosphatidylethanolamine (1-18:0, 2-16:1) [lipid particle] → phosphatidylethanolamine (1-18:0, 2-16:1) [endoplasmic reticulum membrane]. phosphatidylethanolamine (1-18:0, 2-16:1) transport, ER membrane-lipid particle (reversible), no gene assigned.
- phosphatidylethanolamine (1-18:0, 2-16:1) [endoplasmic reticulum membrane] → phosphatidylethanolamine (1-18:0, 2-16:1) [mitochondrial membrane]. phosphatidylethanolamine (1-18:0, 2-16:1) transport, mitochondrial membrane-ER membrane (reversible), no gene assigned.
- phosphatidylethanolamine (1-18:0, 2-16:1) [mitochondrial membrane] → phosphatidylethanolamine (1-18:0, 2-16:1) [endoplasmic reticulum membrane]. phosphatidylethanolamine (1-18:0, 2-16:1) transport, mitochondrial membrane-ER membrane, no gene assigned.
- phosphatidylethanolamine (1-18:0, 2-16:1) [endoplasmic reticulum membrane] → phosphatidylethanolamine (1-18:0, 2-16:1) [vacuolar membrane]. phosphatidylethanolamine (1-18:0, 2-16:1) transport, vacuolar membrane-ER membrane (reversible), no gene assigned.
- phosphatidylethanolamine (1-18:0, 2-16:1) [vacuolar membrane] → phosphatidylethanolamine (1-18:0, 2-16:1) [endoplasmic reticulum membrane]. phosphatidylethanolamine (1-18:0, 2-16:1) transport, vacuolar membrane-ER membrane, no gene assigned.
- phosphatidylethanolamine (1-18:0, 2-16:1) → pmet_r_3887 in the endoplasmic reticulum membrane. phosphatidylethanolamine (1-18:0, 2-16:1) transport, ER membrane-cell envelope (arm), encoded by A0A0L8RL89_SACEU or A0A0L8RNC1_SACEU or A0A0L8RPX7_SACEU.
- 1.0288e-10 prot_A0A0L8RL89 [cytoplasm] + pmet_r_3887 [endoplasmic reticulum membrane] → phosphatidylethanolamine (1-18:0, 2-16:1) [cell envelope]. phosphatidylethanolamine (1-18:0, 2-16:1) transport, ER membrane-cell envelope (No1), encoded by A0A0L8RL89_SACEU.
- phosphatidylethanolamine (1-18:0, 2-16:1) → pmet_r_3887_REV in the cell envelope. phosphatidylethanolamine (1-18:0, 2-16:1) transport, ER membrane-cell envelope (reversible) (arm), encoded by A0A0L8RL89_SACEU or A0A0L8RNC1_SACEU or A0A0L8RPX7_SACEU.
- 1.0288e-10 prot_A0A0L8RL89 [cytoplasm] + pmet_r_3887_REV [cell envelope] → phosphatidylethanolamine (1-18:0, 2-16:1) [endoplasmic reticulum membrane]. phosphatidylethanolamine (1-18:0, 2-16:1) transport, ER membrane-cell envelope (reversible) (No1), encoded by A0A0L8RL89_SACEU.
- phosphatidylethanolamine (1-18:0, 2-16:1) → pmet_r_3823_REV in the endoplasmic reticulum membrane. phosphatidylethanolamine (1-18:0, 2-16:1) transport, Golgi membrane-ER membrane (reversible) (arm), encoded by A0A0L8RL89_SACEU or A0A0L8RNC1_SACEU or A0A0L8RPX7_SACEU.
- 1.0288e-10 prot_A0A0L8RL89 [cytoplasm] + pmet_r_3823_REV [endoplasmic reticulum membrane] → phosphatidylethanolamine (1-18:0, 2-16:1) [Golgi membrane]. phosphatidylethanolamine (1-18:0, 2-16:1) transport, Golgi membrane-ER membrane (reversible) (No1), encoded by A0A0L8RL89_SACEU.
- phosphatidylethanolamine (1-18:0, 2-16:1) → pmet_r_3823 in the Golgi membrane. phosphatidylethanolamine (1-18:0, 2-16:1) transport, Golgi membrane-ER membrane (arm), encoded by A0A0L8RL89_SACEU or A0A0L8RNC1_SACEU or A0A0L8RPX7_SACEU.
- 1.0288e-10 prot_A0A0L8RNC1 [cytoplasm] + pmet_r_3823 [Golgi membrane] → phosphatidylethanolamine (1-18:0, 2-16:1) [endoplasmic reticulum membrane]. phosphatidylethanolamine (1-18:0, 2-16:1) transport, Golgi membrane-ER membrane (No2), encoded by A0A0L8RNC1_SACEU.
- 1.0288e-10 prot_A0A0L8RPX7 [cytoplasm] + pmet_r_3823 [Golgi membrane] → phosphatidylethanolamine (1-18:0, 2-16:1) [endoplasmic reticulum membrane]. phosphatidylethanolamine (1-18:0, 2-16:1) transport, Golgi membrane-ER membrane (No3), encoded by A0A0L8RPX7_SACEU.
- 1.0288e-10 prot_A0A0L8RNC1 [cytoplasm] + pmet_r_3823_REV [endoplasmic reticulum membrane] → phosphatidylethanolamine (1-18:0, 2-16:1) [Golgi membrane]. phosphatidylethanolamine (1-18:0, 2-16:1) transport, Golgi membrane-ER membrane (reversible) (No2), encoded by A0A0L8RNC1_SACEU.
- 1.0288e-10 prot_A0A0L8RPX7 [cytoplasm] + pmet_r_3823_REV [endoplasmic reticulum membrane] → phosphatidylethanolamine (1-18:0, 2-16:1) [Golgi membrane]. phosphatidylethanolamine (1-18:0, 2-16:1) transport, Golgi membrane-ER membrane (reversible) (No3), encoded by A0A0L8RPX7_SACEU.
- 1.0288e-10 prot_A0A0L8RNC1 [cytoplasm] + pmet_r_3887_REV [cell envelope] → phosphatidylethanolamine (1-18:0, 2-16:1) [endoplasmic reticulum membrane]. phosphatidylethanolamine (1-18:0, 2-16:1) transport, ER membrane-cell envelope (reversible) (No2), encoded by A0A0L8RNC1_SACEU.
- 1.0288e-10 prot_A0A0L8RPX7 [cytoplasm] + pmet_r_3887_REV [cell envelope] → phosphatidylethanolamine (1-18:0, 2-16:1) [endoplasmic reticulum membrane]. phosphatidylethanolamine (1-18:0, 2-16:1) transport, ER membrane-cell envelope (reversible) (No3), encoded by A0A0L8RPX7_SACEU.
- 1.0288e-10 prot_A0A0L8RNC1 [cytoplasm] + pmet_r_3887 [endoplasmic reticulum membrane] → phosphatidylethanolamine (1-18:0, 2-16:1) [cell envelope]. phosphatidylethanolamine (1-18:0, 2-16:1) transport, ER membrane-cell envelope (No2), encoded by A0A0L8RNC1_SACEU.
- 1.0288e-10 prot_A0A0L8RPX7 [cytoplasm] + pmet_r_3887 [endoplasmic reticulum membrane] → phosphatidylethanolamine (1-18:0, 2-16:1) [cell envelope]. phosphatidylethanolamine (1-18:0, 2-16:1) transport, ER membrane-cell envelope (No3), encoded by A0A0L8RPX7_SACEU.
- 1.0288e-10 prot_A0A0L8RL89 [cytoplasm] + pmet_r_3824 [Golgi membrane] → phosphatidylethanolamine (1-18:1, 2-16:1) [endoplasmic reticulum membrane]. phosphatidylethanolamine (1-18:1, 2-16:1) transport, Golgi membrane-ER membrane (No1), encoded by A0A0L8RL89_SACEU.
- phosphatidylethanolamine (1-18:1, 2-16:1) [endoplasmic reticulum membrane] → 0.715992 phosphatidylethanolamine backbone [endoplasmic reticulum membrane] + 0.254413 C16:1 chain [cytoplasm] + 0.282467 C18:1 chain [cytoplasm]. phosphatidylethanolamine (1-18:1, 2-16:1) [endoplasmic reticulum membrane] SLIME rxn, no gene assigned. NOTES: pseudo-reaction part of the SLIMEr formalism (PR #112); units in mg/gDWh
- phosphatidylethanolamine (1-18:1, 2-16:1) [endoplasmic reticulum membrane] → phosphatidylethanolamine (1-18:1, 2-16:1) [lipid particle]. phosphatidylethanolamine (1-18:1, 2-16:1) transport, ER membrane-lipid particle, no gene assigned.
- phosphatidylethanolamine (1-18:1, 2-16:1) [lipid particle] → phosphatidylethanolamine (1-18:1, 2-16:1) [endoplasmic reticulum membrane]. phosphatidylethanolamine (1-18:1, 2-16:1) transport, ER membrane-lipid particle (reversible), no gene assigned.
- phosphatidylethanolamine (1-18:1, 2-16:1) [endoplasmic reticulum membrane] → phosphatidylethanolamine (1-18:1, 2-16:1) [mitochondrial membrane]. phosphatidylethanolamine (1-18:1, 2-16:1) transport, mitochondrial membrane-ER membrane (reversible), no gene assigned.
- phosphatidylethanolamine (1-18:1, 2-16:1) [mitochondrial membrane] → phosphatidylethanolamine (1-18:1, 2-16:1) [endoplasmic reticulum membrane]. phosphatidylethanolamine (1-18:1, 2-16:1) transport, mitochondrial membrane-ER membrane, no gene assigned.
- phosphatidylethanolamine (1-18:1, 2-16:1) [endoplasmic reticulum membrane] → phosphatidylethanolamine (1-18:1, 2-16:1) [vacuolar membrane]. phosphatidylethanolamine (1-18:1, 2-16:1) transport, vacuolar membrane-ER membrane (reversible), no gene assigned.
- phosphatidylethanolamine (1-18:1, 2-16:1) [vacuolar membrane] → phosphatidylethanolamine (1-18:1, 2-16:1) [endoplasmic reticulum membrane]. phosphatidylethanolamine (1-18:1, 2-16:1) transport, vacuolar membrane-ER membrane, no gene assigned.
- phosphatidylethanolamine (1-18:1, 2-16:1) → pmet_r_3888 in the endoplasmic reticulum membrane. phosphatidylethanolamine (1-18:1, 2-16:1) transport, ER membrane-cell envelope (arm), encoded by A0A0L8RL89_SACEU or A0A0L8RNC1_SACEU or A0A0L8RPX7_SACEU.
- 1.0288e-10 prot_A0A0L8RL89 [cytoplasm] + pmet_r_3888 [endoplasmic reticulum membrane] → phosphatidylethanolamine (1-18:1, 2-16:1) [cell envelope]. phosphatidylethanolamine (1-18:1, 2-16:1) transport, ER membrane-cell envelope (No1), encoded by A0A0L8RL89_SACEU.
- phosphatidylethanolamine (1-18:1, 2-16:1) → pmet_r_3888_REV in the cell envelope. phosphatidylethanolamine (1-18:1, 2-16:1) transport, ER membrane-cell envelope (reversible) (arm), encoded by A0A0L8RL89_SACEU or A0A0L8RNC1_SACEU or A0A0L8RPX7_SACEU.
- 1.0288e-10 prot_A0A0L8RL89 [cytoplasm] + pmet_r_3888_REV [cell envelope] → phosphatidylethanolamine (1-18:1, 2-16:1) [endoplasmic reticulum membrane]. phosphatidylethanolamine (1-18:1, 2-16:1) transport, ER membrane-cell envelope (reversible) (No1), encoded by A0A0L8RL89_SACEU.
- phosphatidylethanolamine (1-18:1, 2-16:1) → pmet_r_3824_REV in the endoplasmic reticulum membrane. phosphatidylethanolamine (1-18:1, 2-16:1) transport, Golgi membrane-ER membrane (reversible) (arm), encoded by A0A0L8RL89_SACEU or A0A0L8RNC1_SACEU or A0A0L8RPX7_SACEU.
- 1.0288e-10 prot_A0A0L8RL89 [cytoplasm] + pmet_r_3824_REV [endoplasmic reticulum membrane] → phosphatidylethanolamine (1-18:1, 2-16:1) [Golgi membrane]. phosphatidylethanolamine (1-18:1, 2-16:1) transport, Golgi membrane-ER membrane (reversible) (No1), encoded by A0A0L8RL89_SACEU.
- phosphatidylethanolamine (1-18:1, 2-16:1) → pmet_r_3824 in the Golgi membrane. phosphatidylethanolamine (1-18:1, 2-16:1) transport, Golgi membrane-ER membrane (arm), encoded by A0A0L8RL89_SACEU or A0A0L8RNC1_SACEU or A0A0L8RPX7_SACEU.
- 1.0288e-10 prot_A0A0L8RNC1 [cytoplasm] + pmet_r_3824 [Golgi membrane] → phosphatidylethanolamine (1-18:1, 2-16:1) [endoplasmic reticulum membrane]. phosphatidylethanolamine (1-18:1, 2-16:1) transport, Golgi membrane-ER membrane (No2), encoded by A0A0L8RNC1_SACEU.
- 1.0288e-10 prot_A0A0L8RPX7 [cytoplasm] + pmet_r_3824 [Golgi membrane] → phosphatidylethanolamine (1-18:1, 2-16:1) [endoplasmic reticulum membrane]. phosphatidylethanolamine (1-18:1, 2-16:1) transport, Golgi membrane-ER membrane (No3), encoded by A0A0L8RPX7_SACEU.
- 1.0288e-10 prot_A0A0L8RNC1 [cytoplasm] + pmet_r_3824_REV [endoplasmic reticulum membrane] → phosphatidylethanolamine (1-18:1, 2-16:1) [Golgi membrane]. phosphatidylethanolamine (1-18:1, 2-16:1) transport, Golgi membrane-ER membrane (reversible) (No2), encoded by A0A0L8RNC1_SACEU.
- 1.0288e-10 prot_A0A0L8RPX7 [cytoplasm] + pmet_r_3824_REV [endoplasmic reticulum membrane] → phosphatidylethanolamine (1-18:1, 2-16:1) [Golgi membrane]. phosphatidylethanolamine (1-18:1, 2-16:1) transport, Golgi membrane-ER membrane (reversible) (No3), encoded by A0A0L8RPX7_SACEU.
- 1.0288e-10 prot_A0A0L8RNC1 [cytoplasm] + pmet_r_3888_REV [cell envelope] → phosphatidylethanolamine (1-18:1, 2-16:1) [endoplasmic reticulum membrane]. phosphatidylethanolamine (1-18:1, 2-16:1) transport, ER membrane-cell envelope (reversible) (No2), encoded by A0A0L8RNC1_SACEU.
- 1.0288e-10 prot_A0A0L8RPX7 [cytoplasm] + pmet_r_3888_REV [cell envelope] → phosphatidylethanolamine (1-18:1, 2-16:1) [endoplasmic reticulum membrane]. phosphatidylethanolamine (1-18:1, 2-16:1) transport, ER membrane-cell envelope (reversible) (No3), encoded by A0A0L8RPX7_SACEU.
- 1.0288e-10 prot_A0A0L8RNC1 [cytoplasm] + pmet_r_3888 [endoplasmic reticulum membrane] → phosphatidylethanolamine (1-18:1, 2-16:1) [cell envelope]. phosphatidylethanolamine (1-18:1, 2-16:1) transport, ER membrane-cell envelope (No2), encoded by A0A0L8RNC1_SACEU.
- 1.0288e-10 prot_A0A0L8RPX7 [cytoplasm] + pmet_r_3888 [endoplasmic reticulum membrane] → phosphatidylethanolamine (1-18:1, 2-16:1) [cell envelope]. phosphatidylethanolamine (1-18:1, 2-16:1) transport, ER membrane-cell envelope (No3), encoded by A0A0L8RPX7_SACEU.
- 1.0288e-10 prot_A0A0L8RL89 [cytoplasm] + pmet_r_3825 [Golgi membrane] → phosphatidylethanolamine (1-16:0, 2-18:1) [endoplasmic reticulum membrane]. phosphatidylethanolamine (1-16:0, 2-18:1) transport, Golgi membrane-ER membrane (No1), encoded by A0A0L8RL89_SACEU.
- phosphatidylethanolamine (1-16:0, 2-18:1) [endoplasmic reticulum membrane] → 0.718008 phosphatidylethanolamine backbone [endoplasmic reticulum membrane] + 0.256429 C16:0 chain [cytoplasm] + 0.282467 C18:1 chain [cytoplasm]. phosphatidylethanolamine (1-16:0, 2-18:1) [endoplasmic reticulum membrane] SLIME rxn, no gene assigned. NOTES: pseudo-reaction part of the SLIMEr formalism (PR #112); units in mg/gDWh
- phosphatidylethanolamine (1-16:0, 2-18:1) [endoplasmic reticulum membrane] → phosphatidylethanolamine (1-16:0, 2-18:1) [lipid particle]. phosphatidylethanolamine (1-16:0, 2-18:1) transport, ER membrane-lipid particle, no gene assigned.
- phosphatidylethanolamine (1-16:0, 2-18:1) [lipid particle] → phosphatidylethanolamine (1-16:0, 2-18:1) [endoplasmic reticulum membrane]. phosphatidylethanolamine (1-16:0, 2-18:1) transport, ER membrane-lipid particle (reversible), no gene assigned.
- phosphatidylethanolamine (1-16:0, 2-18:1) [endoplasmic reticulum membrane] → phosphatidylethanolamine (1-16:0, 2-18:1) [mitochondrial membrane]. phosphatidylethanolamine (1-16:0, 2-18:1) transport, mitochondrial membrane-ER membrane (reversible), no gene assigned.
- phosphatidylethanolamine (1-16:0, 2-18:1) [mitochondrial membrane] → phosphatidylethanolamine (1-16:0, 2-18:1) [endoplasmic reticulum membrane]. phosphatidylethanolamine (1-16:0, 2-18:1) transport, mitochondrial membrane-ER membrane, no gene assigned.
- phosphatidylethanolamine (1-16:0, 2-18:1) [endoplasmic reticulum membrane] → phosphatidylethanolamine (1-16:0, 2-18:1) [vacuolar membrane]. phosphatidylethanolamine (1-16:0, 2-18:1) transport, vacuolar membrane-ER membrane (reversible), no gene assigned.
- phosphatidylethanolamine (1-16:0, 2-18:1) [vacuolar membrane] → phosphatidylethanolamine (1-16:0, 2-18:1) [endoplasmic reticulum membrane]. phosphatidylethanolamine (1-16:0, 2-18:1) transport, vacuolar membrane-ER membrane, no gene assigned.
- phosphatidylethanolamine (1-16:0, 2-18:1) → pmet_r_3889 in the endoplasmic reticulum membrane. phosphatidylethanolamine (1-16:0, 2-18:1) transport, ER membrane-cell envelope (arm), encoded by A0A0L8RL89_SACEU or A0A0L8RNC1_SACEU or A0A0L8RPX7_SACEU.
- 1.0288e-10 prot_A0A0L8RL89 [cytoplasm] + pmet_r_3889 [endoplasmic reticulum membrane] → phosphatidylethanolamine (1-16:0, 2-18:1) [cell envelope]. phosphatidylethanolamine (1-16:0, 2-18:1) transport, ER membrane-cell envelope (No1), encoded by A0A0L8RL89_SACEU.
- phosphatidylethanolamine (1-16:0, 2-18:1) → pmet_r_3889_REV in the cell envelope. phosphatidylethanolamine (1-16:0, 2-18:1) transport, ER membrane-cell envelope (reversible) (arm), encoded by A0A0L8RL89_SACEU or A0A0L8RNC1_SACEU or A0A0L8RPX7_SACEU.
- 1.0288e-10 prot_A0A0L8RL89 [cytoplasm] + pmet_r_3889_REV [cell envelope] → phosphatidylethanolamine (1-16:0, 2-18:1) [endoplasmic reticulum membrane]. phosphatidylethanolamine (1-16:0, 2-18:1) transport, ER membrane-cell envelope (reversible) (No1), encoded by A0A0L8RL89_SACEU.
- phosphatidylethanolamine (1-16:0, 2-18:1) → pmet_r_3825_REV in the endoplasmic reticulum membrane. phosphatidylethanolamine (1-16:0, 2-18:1) transport, Golgi membrane-ER membrane (reversible) (arm), encoded by A0A0L8RL89_SACEU or A0A0L8RNC1_SACEU or A0A0L8RPX7_SACEU.
- 1.0288e-10 prot_A0A0L8RL89 [cytoplasm] + pmet_r_3825_REV [endoplasmic reticulum membrane] → phosphatidylethanolamine (1-16:0, 2-18:1) [Golgi membrane]. phosphatidylethanolamine (1-16:0, 2-18:1) transport, Golgi membrane-ER membrane (reversible) (No1), encoded by A0A0L8RL89_SACEU.